Organism: Stieleria maiorica. Proteins placed by automatic annotation (unreviewed entries).

Member: lipid IVA 3-deoxy-D-manno-octulosonic acid transferase (EC 2.4.99.12). Genes: waaA (Mal15_09330, A0A5B9M8A2)
  lipid IVA (E. coli) + CMP-3-deoxy-beta-D-manno-octulosonate = alpha-Kdo-(2->6)-lipid IVA (E. coli) + CMP + H(+) [RHEA:28066]

Pathway: LPS core biosynthesis (bacterial outer membrane biogenesis) in Stieleria maiorica.
